One subsystem of EMBL GEMs Psychromonas ossibalaenae ATCC BAA 1528 JAMM 0738, a genome-scale metabolic model of Psychromonas ossibalaenae ATCC BAA 1528 JAMM 0738: 20 reactions and 23 genes.
The model file names no subsystems; reactions are grouped by the subsystem or pathway that their identifiers have in BiGG, VMH, KEGG or MetaCyc, so a group may be only a fragment of its pathway.

1. 3-deoxy-D-arabino-heptulosonate 7-phosphate synthetase, EC 2.5.1.54
   D-Erythrose 4-phosphate + H2O + Phosphoenolpyruvate => 2-Dehydro-3-deoxy-D-arabino-heptonate 7-phosphate + Phosphate  (cytosol)
   Genes: WP_019613948.1 or WP_019615702.1 or WP_019616729.1

2. 3-dehydroquinate synthase, EC 4.2.3.4
   2-Dehydro-3-deoxy-D-arabino-heptonate 7-phosphate => 3-Dehydroquinate + Phosphate  (cytosol)
   Genes: WP_019613549.1

3. 3-dehydroquinate dehydratase, irreversible, EC 4.2.1.10
   3-Dehydroquinate => 3-Dehydroshikimate + H2O  (cytosol)
   Genes: WP_019616278.1

4. Shikimate dehydrogenase, EC 1.1.1.282
   3-Dehydroshikimate + H+ + NADPH <=> NADP+ + Shikimate  (cytosol)
   Genes: WP_019615279.1

5. Shikimate kinase, EC 2.7.1.71
   ATP + Shikimate => ADP + H+ + Shikimate 5-phosphate  (cytosol)
   Genes: WP_019613548.1

6. 3-phosphoshikimate 1-carboxyvinyltransferase, EC 2.5.1.19
   Phosphoenolpyruvate + Shikimate 5-phosphate <=> 5-O-(1-Carboxyvinyl)-3-phosphoshikimate + Phosphate  (cytosol)
   Genes: WP_019616299.1

7. Chorismate synthase, EC 4.2.3.5
   5-O-(1-Carboxyvinyl)-3-phosphoshikimate => Chorismate + Phosphate  (cytosol)
   Genes: WP_019612951.1

8. Anthranilate synthase, EC 4.1.3.27
   Chorismate + L-Glutamine => Anthranilate + L-Glutamate + H+ + Pyruvate  (cytosol)
   Genes: WP_019613300.1 and WP_019613302.1

9. Anthranilate phosphoribosyltransferase, EC 2.4.2.18
   Anthranilate + 5-Phospho-alpha-D-ribose 1-diphosphate => Diphosphate + N-(5-Phospho-D-ribosyl)anthranilate  (cytosol)
   Genes: WP_019613300.1 or WP_019613429.1

10. Phosphoribosylanthranilate isomerase (irreversible), EC 5.3.1.24
   N-(5-Phospho-D-ribosyl)anthranilate => 1-(2-Carboxyphenylamino)-1-deoxy-D-ribulose 5-phosphate  (cytosol)
   Genes: WP_019613299.1

11. Indole-3-glycerol-phosphate synthase, EC 4.1.1.48
   1-(2-Carboxyphenylamino)-1-deoxy-D-ribulose 5-phosphate + H+ => C'-(3-Indolyl)-glycerol 3-phosphate + CO2 + H2O  (cytosol)
   Genes: WP_019613299.1

12. Tryptophan synthase (indoleglycerol phosphate), EC 4.2.1.20
   C'-(3-Indolyl)-glycerol 3-phosphate + L-Serine => Glyceraldehyde 3-phosphate + H2O + L-Tryptophan  (cytosol)
   Genes: WP_019613297.1 and WP_019613298.1

13. Tryptophan synthase (indoleglycerol phosphate), EC 4.2.1.20
   C'-(3-Indolyl)-glycerol 3-phosphate => Glyceraldehyde 3-phosphate + Indole  (cytosol)
   Genes: WP_019613297.1 and WP_019613298.1

14. Tryptophan synthase (indole), EC 4.2.1.20
   Indole + L-Serine => H2O + L-Tryptophan  (cytosol)
   Genes: WP_019612874.1 or (WP_019613297.1 and WP_019613298.1)

15. Phenylalanine transaminase, EC 2.6.1.9
   2-Oxoglutarate + L-Phenylalanine <=> L-Glutamate + Phenylpyruvate  (cytosol)
   Genes: WP_019613445.1 or WP_019613989.1 or WP_019614483.1 or WP_019616298.1

16. Tyrosine transaminase, EC 2.6.1.1, 2.6.1.5, 2.6.1.57
   2-Oxoglutarate + L-Tyrosine <=> 3-(4-Hydroxyphenyl)pyruvate + L-Glutamate  (cytosol)
   Genes: WP_019613445.1 or WP_019614483.1 or WP_019616298.1

17. Chorismate mutase, EC 5.4.99.5
   Chorismate => Prephenate  (cytosol)
   Genes: WP_019616730.1

18. Prephenate dehydrogenase, EC 1.3.1.12
   NAD+ + Prephenate => 3-(4-Hydroxyphenyl)pyruvate + CO2 + NADH  (cytosol)
   Genes: WP_019616730.1

19. Prephenate dehydratase, EC 4.2.1.91
   H+ + Prephenate => CO2 + H2O + Phenylpyruvate  (cytosol)
   Genes: WP_019614448.1

20. Indole 3 pyruvate decarboxylase, EC 4.1.1.74
   H+ + Indolepyruvate <=> CO2 + Indole 3 acetaldehyde  (cytosol)
   Genes: WP_019613779.1

Subsystem: Tyrosine, Tryptophan, and Phenylalanine Metabolism